# Cysteine and methionine metabolism - Porticoccus sp. Uisw_050_02
KEGG pathway port00270
Organism: Porticoccus sp. Uisw_050_02 (Prokaryotes > Bacteria > other Gammaproteobacteria > Porticoccus)
Projected from a reference pathway through KEGG orthologs, so not all of it need apply to this organism.
Only part of this genome's gene assignments is listed here.
Class: Metabolism > Amino acid metabolism

Reactions
* L-Methionine => S-Adenosyl-L-methionine. Orthophosphate + Diphosphate + S-Adenosyl-L-methionine <=> ATP + L-Methionine + H2O (R00177, EC 2.5.1.6). Catalysed by S-adenosylmethionine synthetase: metK (ABXT41_06540).
